# DNA damage response > DNA damage sensing and signalling > DNA double-strand break response kinase (ATM)

Organism: Carpinus fangiana
Source: MapMan bin assignment (PLAZA 5.0)

Genes assigned to this bin (1):
- Cfa019134

Identifier: 14.1.1
Parent bin: DNA damage response > DNA damage sensing and signalling
